Pathway: Naphthalene degradation - Mycobacterium adipatum
KEGG pathway madi00626
Organism: Mycobacterium adipatum (Prokaryotes > Bacteria > Actinomycetota > Mycobacterium)
Genes are placed on KEGG's reference pathway by orthology. The organism may not use every step.
Only part of this genome's gene assignments is listed here.
Class: Metabolism > Xenobiotics biodegradation and metabolism

[Reactions]
* 1-Hydroxymethylnaphthalene => 1-Naphthaldehyde. 1-Hydroxymethylnaphthalene + NAD+ <=> 1-Naphthaldehyde + NADH + H+ (R06917, EC 1.1.1.1). Catalysed by S-(hydroxymethyl)glutathione dehydrogenase / alcohol dehydrogenase: A7U43_01440, A7U43_07350; alcohol dehydrogenase, propanol-preferring: A7U43_10390.
* (2-Naphthyl)methanol => 2-Naphthaldehyde. (2-Naphthyl)methanol + NAD+ <=> 2-Naphthaldehyde + NADH + H+ (R06927, EC 1.1.1.1). Catalysed by S-(hydroxymethyl)glutathione dehydrogenase / alcohol dehydrogenase: A7U43_01440, A7U43_07350; alcohol dehydrogenase, propanol-preferring: A7U43_10390.
